L-lysine biosynthesis via DAP pathway in Agromyces seonyuensis

Class: Amino-acid biosynthesis. Proteins placed by automatic annotation (unreviewed entries).

Sub-pathway: (S)-tetrahydrodipicolinate from L-aspartate
Step 1 of 4: aspartate kinase (EC 2.7.2.4). Genes: GB864_09355 (A0A6I4NWU0)
  L-aspartate + ATP = 4-phospho-L-aspartate + ADP [RHEA:23776]
Step 2 of 4: aspartate-semialdehyde dehydrogenase (EC 1.2.1.11). Genes: asd (GB864_09350, A0A6I4P3I0)
  L-aspartate 4-semialdehyde + phosphate + NADP(+) = 4-phospho-L-aspartate + NADPH + H(+) [RHEA:24284]
Step 3 of 4: 4-hydroxy-tetrahydrodipicolinate synthase (EC 4.3.3.7). Genes: dapA (GB864_17075, A0A6I4P8B1)
  L-aspartate 4-semialdehyde + pyruvate = (2S,4S)-4-hydroxy-2,3,4,5-tetrahydrodipicolinate + H2O + H(+) [RHEA:34171]
Step 4 of 4: 4-hydroxy-tetrahydrodipicolinate reductase (EC 1.17.1.8). Genes: dapB (GB864_05425, A0A6I4P1S9)
  (S)-2,3,4,5-tetrahydrodipicolinate + NADP(+) + H2O = (2S,4S)-4-hydroxy-2,3,4,5-tetrahydrodipicolinate + NADPH + H(+) [RHEA:35331]
  (S)-2,3,4,5-tetrahydrodipicolinate + NAD(+) + H2O = (2S,4S)-4-hydroxy-2,3,4,5-tetrahydrodipicolinate + NADH + H(+) [RHEA:35323]

Sub-pathway: LL-2,6-diaminopimelate from (S)-tetrahydrodipicolinate (succinylase route)
Step 1 of 3: 2,3,4,5-tetrahydropyridine-2,6-dicarboxylate N-succinyltransferase (EC 2.3.1.117). Genes: dapD (GB864_13435, A0A6I4P729)
  (S)-2,3,4,5-tetrahydrodipicolinate + succinyl-CoA + H2O = (S)-2-succinylamino-6-oxoheptanedioate + CoA [RHEA:17325]

Sub-pathway: DL-2,6-diaminopimelate from LL-2,6-diaminopimelate
Step 1 of 1: diaminopimelate epimerase (EC 5.1.1.7). Genes: dapF (GB864_13535, A0A6I4P744)
  (2S,6S)-2,6-diaminopimelate = meso-2,6-diaminopimelate [RHEA:15393]

Sub-pathway: L-lysine from DL-2,6-diaminopimelate
Step 1 of 1: diaminopimelate decarboxylase (EC 4.1.1.20). Genes: lysA (GB864_16500, A0A6I4P840)
  meso-2,6-diaminopimelate + H(+) = L-lysine + CO2 [RHEA:15101]
